Pathway: Chloroalkane and chloroalkene degradation - Heliomicrobium modesticaldum
KEGG pathway hmo00625
Organism: Heliomicrobium modesticaldum (Prokaryotes > Bacteria > Clostridia > Heliomicrobium)
Genes are placed on KEGG's reference pathway by orthology. The organism may not use every step.
Class: Metabolism > Xenobiotics biodegradation and metabolism

[Reactions]
* trans-3-Chloro-2-propene-1-ol => trans-3-Chloroallyl aldehyde. trans-3-Chloro-2-propene-1-ol + NAD+ <=> trans-3-Chloroallyl aldehyde + NADH + H+ (R05233, EC 1.1.1.1). Catalysed by acetaldehyde dehydrogenase / alcohol dehydrogenase: adhE (HM1_2632).
* cis-3-Chloro-2-propene-1-ol => cis-3-Chloroallyl aldehyde. cis-3-Chloro-2-propene-1-ol + NAD+ <=> cis-3-Chloroallyl aldehyde + NADH + H+ (R05234, EC 1.1.1.1). Catalysed by acetaldehyde dehydrogenase / alcohol dehydrogenase: adhE.
* Acetylene => Ethylene. Acetylene + Reduced ferredoxin + 2 H+ + ATP + H2O <=> Ethylene + Oxidized ferredoxin + ADP + Orthophosphate (R05496, EC 1.18.6.1). Catalysed by nitrogenase molybdenum-iron protein alpha chain: nifD (HM1_0865); nitrogenase iron protein NifH: nifH (HM1_0866); nitrogenase molybdenum-iron protein beta chain: nifK (HM1_0864).
* Tetrachloroethene => Trichloroethene. Tetrachloroethene + 2 H+ <=> Trichloroethene + Hydrochloric acid (R05499, EC 1.21.99.5). Catalysed by tetrachloroethene reductive dehalogenase: pceA (HM1_1546).
* Trichloroethene => trans-1,2-Dichloroethene. Trichloroethene + 2 H+ <=> trans-1,2-Dichloroethene + Hydrochloric acid (R05500, EC 1.21.99.5). Catalysed by tetrachloroethene reductive dehalogenase: pceA.
* Trichloroethene => cis-1,2-Dichloroethene. Trichloroethene + 2 H+ <=> cis-1,2-Dichloroethene + Hydrochloric acid (R05501, EC 1.21.99.5). Catalysed by tetrachloroethene reductive dehalogenase: pceA.
